Target: WFDC3
Organism: Homo sapiens
Evidence: text mining, prediction, high-throughput screens or automatic expansion of pathway diagrams; not curated as such by hand
Identifier: Q8IUB2
Protein name: WAP four-disulfide core domain protein 3

Text-mined or predicted regulation:
Transcription factors without a cited paper, each regulates transcription of WFDC3: ATF3, ELF1 [ENCODE-proximal]; CTCF, ESR1, FOS, FOXA1, GATA2, HNF4A, STAT1 [PAZAR, DoRothEA confidence D]